Organism: Catagonus wagneri. Proteins placed by automatic annotation (unreviewed entries).

Sub-pathway: phosphatidylethanolamine from CDP-diacylglycerol
Step 2 of 2: phosphatidylserine decarboxylase (EC 4.1.1.65). Genes: PISD (A0A8C3W5J4)
  a 1,2-diacyl-sn-glycero-3-phospho-L-serine + H(+) = a 1,2-diacyl-sn-glycero-3-phosphoethanolamine + CO2 [RHEA:20828]

Sub-pathway: phosphatidylethanolamine from ethanolamine
Step 2 of 3: ethanolamine-phosphate cytidylyltransferase (EC 2.7.7.14). Genes: PCYT2 (A0A8C3YQP0)
  phosphoethanolamine + CTP + H(+) = CDP-ethanolamine + diphosphate [RHEA:24592]

Not placed at a step:
Other members. Genes: PISD (A0A8C3WAM8), PCYT2 (A0A8C3YQL0)

Pathway: phosphatidylethanolamine biosynthesis (phospholipid metabolism) in Catagonus wagneri.
